# Protein degradation > 26S proteasome > regulatory particle > non-ATPase subunits > RPN7 regulatory component

Organism: Galdieria sulphuraria
Source: MapMan bin assignment (Mercator4 X4, Ensembl Plants 39)

Genes assigned to this bin (1):
- Gasu_17990 (26S proteasome regulatory subunit N7)

Identifier: 19.2.2.2.6
Parent bin: Protein degradation > 26S proteasome > regulatory particle > non-ATPase subunits
